Pathway: Lipoic acid metabolism - Salvia hispanica (chia)
KEGG pathway shis00785
Organism: Salvia hispanica (chia) (Eukaryotes > Plants > Eudicots > Mint family)
The steps and any description are KEGG's general ones. This genome's genes are matched to them by orthology.
Class: Metabolism > Metabolism of cofactors and vitamins

Pyruvate oxidation, pyruvate => acetyl-CoA (module M00307, complete in this genome):
1. Pyruvate + Thiamin diphosphate => 2-(alpha-Hydroxyethyl)thiamine diphosphate. Pyruvate + Thiamin diphosphate <=> 2-(alpha-Hydroxyethyl)thiamine diphosphate + CO2 (R00014, EC 1.2.4.1). Catalysed by pyruvate dehydrogenase E1 component subunit alpha: 125188973, 125207555, 125197323, 125223244; pyruvate dehydrogenase E1 component subunit beta: 125188922, 125208933, 125196267, 125201882, 125202643, 125214716.
2. 2-(alpha-Hydroxyethyl)thiamine diphosphate + Enzyme N6-(lipoyl)lysine <=> [Dihydrolipoyllysine-residue acetyltransferase] S-acetyldihydrolipoyllysine + Thiamin diphosphate (R03270, EC 1.2.4.1). Catalysed by pyruvate dehydrogenase E1 component subunit alpha: 125188973, 125207555, 125197323, 125223244; pyruvate dehydrogenase E1 component subunit beta: 125188922, 125208933, 125196267, 125201882, 125202643, 125214716.
3. [Dihydrolipoyllysine-residue acetyltransferase] S-acetyldihydrolipoyllysine => Acetyl-CoA + Enzyme N6-(dihydrolipoyl)lysine. Acetyl-CoA + Enzyme N6-(dihydrolipoyl)lysine <=> CoA + [Dihydrolipoyllysine-residue acetyltransferase] S-acetyldihydrolipoyllysine (R02569, EC 2.3.1.12). Catalysed by pyruvate dehydrogenase E2 component (dihydrolipoyllysine-residue acetyltransferase): 125187557, 125188610, 125207387, 125207475, 125209137, LTA2 (125209888), LTA3 (125213679), 125223156.
  Alternative to steps 1-3: Pyruvate => Acetyl-CoA. Pyruvate + CoA + NAD+ <=> Acetyl-CoA + CO2 + NADH + H+ (R00209, EC 1.2.1.104). Catalysed by pyruvate dehydrogenase E1 component subunit alpha: 125188973, 125207555, 125197323, 125223244; pyruvate dehydrogenase E1 component subunit beta: 125188922, 125208933, 125196267, 125201882, 125202643, 125214716; dihydrolipoyl dehydrogenase: 125185625, 125204816, 125205348, 125205643, 125193974, 125214654; pyruvate dehydrogenase E2 component (dihydrolipoyllysine-residue acetyltransferase): 125187557, 125188610, 125207387, 125207475, 125209137, LTA2, LTA3, 125223156.
4. Enzyme N6-(dihydrolipoyl)lysine <=> Enzyme N6-(lipoyl)lysine. Enzyme N6-(dihydrolipoyl)lysine + NAD+ <=> Enzyme N6-(lipoyl)lysine + NADH + H+ (R07618, EC 1.8.1.4). Catalysed by dihydrolipoyl dehydrogenase: 125185625, 125204816, 125205348, 125205643, 125193974, 125214654.

Lipoic acid biosynthesis, plants and bacteria, octanoyl-ACP => dihydrolipoyl-E2/H (module M00881, complete in this genome):
1. Octanoyl-[acp] => [Lipoyl-carrier protein E2]-N6-octanoyl-L-lysine. Octanoyl-[acp] + Lipoyl-carrier protein E2 <=> [Lipoyl-carrier protein E2]-N6-octanoyl-L-lysine + Acyl-carrier protein (R12427, EC 2.3.1.181). Catalysed by lipoyl(octanoyl) transferase: 125222467.
2. [Lipoyl-carrier protein E2]-N6-octanoyl-L-lysine => Enzyme N6-(dihydrolipoyl)lysine. [Lipoyl-carrier protein E2]-N6-octanoyl-L-lysine + [Fe-S] cluster scaffold protein carrying a [4Fe-4S]2+ cluster + 2 S-Adenosyl-L-methionine + 2 Reduced [2Fe-2S] ferredoxin + 8 H+ <=> Enzyme N6-(dihydrolipoyl)lysine + [Fe-S] cluster scaffold protein + 2 Hydrogen sulfide + 4 Fe2+ + 2 L-Methionine + 2 5'-Deoxyadenosine + 2 Oxidized [2Fe-2S] ferredoxin (R12423, EC 2.8.1.8). Catalysed by lipoyl synthase: 125216674, 125195843, 125210896, 125218769.
3. From the substrate of step 1: Octanoyl-[acp] => [Glycine cleavage system H]-N6-octanoyl-L-lysine. Octanoyl-[acp] + Glycine cleavage system H <=> [Glycine cleavage system H]-N6-octanoyl-L-lysine + Acyl-carrier protein (R12428, EC 2.3.1.181). Catalysed by lipoyl(octanoyl) transferase: 125222467; lipoyl(octanoyl) transferase 2: LIP2 (125207792).
4. [Glycine cleavage system H]-N6-octanoyl-L-lysine => Dihydrolipoylprotein. [Glycine cleavage system H]-N6-octanoyl-L-lysine + [Fe-S] cluster scaffold protein carrying a [4Fe-4S]2+ cluster + 2 S-Adenosyl-L-methionine + 2 Reduced [2Fe-2S] ferredoxin + 8 H+ <=> Dihydrolipoylprotein + [Fe-S] cluster scaffold protein + 2 Hydrogen sulfide + 4 Fe2+ + 2 L-Methionine + 2 5'-Deoxyadenosine + 2 Oxidized [2Fe-2S] ferredoxin (R12424, EC 2.8.1.8). Catalysed by lipoyl synthase: 125216674, 125195843, 125210896, 125218769.

Glycine cleavage system (module M00621, complete in this genome):
1. Glycine + Lipoylprotein <=> [Protein]-S8-aminomethyldihydrolipoyllysine + CO2 (R03425, EC 1.4.4.2). Catalysed by glycine cleavage system P protein (glycine dehydrogenase): 125187808, 125195658.
2. [Protein]-S8-aminomethyldihydrolipoyllysine + Tetrahydrofolate <=> Dihydrolipoylprotein + 5,10-Methylenetetrahydrofolate + Ammonia (R04125, EC 2.1.2.10). Catalysed by glycine cleavage system T protein (aminomethyltransferase): 125188989, 125204360.
3. Dihydrolipoylprotein <=> Lipoylprotein. Dihydrolipoylprotein + NAD+ <=> Lipoylprotein + NADH + H+ (R03815, EC 1.8.1.4). Catalysed by dihydrolipoyl dehydrogenase: 125185625, 125204816, 125205348, 125205643, 125193974, 125214654.
4. From the substrate of step 2: Glycine + Tetrahydrofolate => Ammonia + 5,10-Methylenetetrahydrofolate. Glycine + Tetrahydrofolate + NAD+ <=> 5,10-Methylenetetrahydrofolate + Ammonia + CO2 + NADH + H+ (R01221, EC 1.4.1.27). Catalysed by glycine cleavage system P protein (glycine dehydrogenase): 125187808, 125195658; dihydrolipoyl dehydrogenase: 125185625, 125204816, 125205348, 125205643, 125193974, 125214654; glycine cleavage system T protein (aminomethyltransferase): 125188989, 125204360; glycine cleavage system H protein: 125187265, 125207260, 125212607, 125215095, 125204131.

Further reactions:
  Links Enzyme N6-(dihydrolipoyl)lysine + 2-Methylpropanoyl-CoA and [Dihydrolipoyllysine-residue (2-methylpropanoyl)transferase] S-(2-methylpropanoyl)dihydrolipoyllysine. 2-Methylpropanoyl-CoA + Enzyme N6-(dihydrolipoyl)lysine <=> CoA + [Dihydrolipoyllysine-residue (2-methylpropanoyl)transferase] S-(2-methylpropanoyl)dihydrolipoyllysine (R02662, EC 2.3.1.168). Catalysed by 2-oxoisovalerate dehydrogenase E2 component (dihydrolipoyl transacylase): BCE2 (125221657).
  Links Enzyme N6-(dihydrolipoyl)lysine + (S)-2-Methylbutanoyl-CoA and [Dihydrolipoyllysine-residue (2-methylpropanoyl)transferase] S-(2-methylbutanoyl)dihydrolipoyllysine. (S)-2-Methylbutanoyl-CoA + Enzyme N6-(dihydrolipoyl)lysine <=> CoA + [Dihydrolipoyllysine-residue (2-methylpropanoyl)transferase] S-(2-methylbutanoyl)dihydrolipoyllysine (R03174, EC 2.3.1.168). Catalysed by 2-oxoisovalerate dehydrogenase E2 component (dihydrolipoyl transacylase): BCE2.
  Links Enzyme N6-(dihydrolipoyl)lysine + 3-Methylbutanoyl-CoA and [Dihydrolipoyllysine-residue (2-methylpropanoyl)transferase] S-(3-methylbutanoyl)dihydrolipoyllysine. 3-Methylbutanoyl-CoA + Enzyme N6-(dihydrolipoyl)lysine <=> CoA + [Dihydrolipoyllysine-residue (2-methylpropanoyl)transferase] S-(3-methylbutanoyl)dihydrolipoyllysine (R04097, EC 2.3.1.168). Catalysed by 2-oxoisovalerate dehydrogenase E2 component (dihydrolipoyl transacylase): BCE2.
  2-Oxoglutarate + Thiamin diphosphate => 3-Carboxy-1-hydroxypropyl-ThPP. 2-Oxoglutarate + Thiamin diphosphate <=> 3-Carboxy-1-hydroxypropyl-ThPP + CO2 (R00621, EC 1.2.4.2). Catalysed by 2-oxoglutarate dehydrogenase E1 component: 125197102, 125213122, 125222013.
  3-Carboxy-1-hydroxypropyl-ThPP + Enzyme N6-(lipoyl)lysine <=> [Dihydrolipoyllysine-residue succinyltransferase] S-succinyldihydrolipoyllysine + Thiamin diphosphate (R03316, EC 1.2.4.2). Catalysed by 2-oxoglutarate dehydrogenase E1 component: 125197102, 125213122, 125222013.
  Links Thiamin diphosphate + 3-Methyl-2-oxobutanoic acid and 2-Methyl-1-hydroxypropyl-ThPP. 3-Methyl-2-oxobutanoic acid + Thiamin diphosphate <=> 2-Methyl-1-hydroxypropyl-ThPP + CO2 (R07599, EC 1.2.4.4). Catalysed by 2-oxoisovalerate dehydrogenase E1 component subunit alpha: 125205533, 125208179, 125222931; 2-oxoisovalerate dehydrogenase E1 component subunit beta: 125215088.
  Links 2-Methyl-1-hydroxypropyl-ThPP + Enzyme N6-(lipoyl)lysine and Thiamin diphosphate + [Dihydrolipoyllysine-residue (2-methylpropanoyl)transferase] S-(2-methylpropanoyl)dihydrolipoyllysine. 2-Methyl-1-hydroxypropyl-ThPP + Enzyme N6-(lipoyl)lysine <=> [Dihydrolipoyllysine-residue (2-methylpropanoyl)transferase] S-(2-methylpropanoyl)dihydrolipoyllysine + Thiamin diphosphate (R07600, EC 1.2.4.4). Catalysed by 2-oxoisovalerate dehydrogenase E1 component subunit alpha: 125205533, 125208179, 125222931; 2-oxoisovalerate dehydrogenase E1 component subunit beta: 125215088.
  Links Thiamin diphosphate + 4-Methyl-2-oxopentanoate and 3-Methyl-1-hydroxybutyl-ThPP. 4-Methyl-2-oxopentanoate + Thiamin diphosphate <=> 3-Methyl-1-hydroxybutyl-ThPP + CO2 (R07601, EC 1.2.4.4). Catalysed by 2-oxoisovalerate dehydrogenase E1 component subunit alpha: 125205533, 125208179, 125222931; 2-oxoisovalerate dehydrogenase E1 component subunit beta: 125215088.
  Links 3-Methyl-1-hydroxybutyl-ThPP + Enzyme N6-(lipoyl)lysine and Thiamin diphosphate + [Dihydrolipoyllysine-residue (2-methylpropanoyl)transferase] S-(3-methylbutanoyl)dihydrolipoyllysine. 3-Methyl-1-hydroxybutyl-ThPP + Enzyme N6-(lipoyl)lysine <=> [Dihydrolipoyllysine-residue (2-methylpropanoyl)transferase] S-(3-methylbutanoyl)dihydrolipoyllysine + Thiamin diphosphate (R07602, EC 1.2.4.4). Catalysed by 2-oxoisovalerate dehydrogenase E1 component subunit alpha: 125205533, 125208179, 125222931; 2-oxoisovalerate dehydrogenase E1 component subunit beta: 125215088.
  Links Thiamin diphosphate + (S)-3-Methyl-2-oxopentanoic acid and 2-Methyl-1-hydroxybutyl-ThPP. (S)-3-Methyl-2-oxopentanoic acid + Thiamin diphosphate <=> 2-Methyl-1-hydroxybutyl-ThPP + CO2 (R07603, EC 1.2.4.4). Catalysed by 2-oxoisovalerate dehydrogenase E1 component subunit alpha: 125205533, 125208179, 125222931; 2-oxoisovalerate dehydrogenase E1 component subunit beta: 125215088.
  Links 2-Methyl-1-hydroxybutyl-ThPP + Enzyme N6-(lipoyl)lysine and Thiamin diphosphate + [Dihydrolipoyllysine-residue (2-methylpropanoyl)transferase] S-(2-methylbutanoyl)dihydrolipoyllysine. 2-Methyl-1-hydroxybutyl-ThPP + Enzyme N6-(lipoyl)lysine <=> [Dihydrolipoyllysine-residue (2-methylpropanoyl)transferase] S-(2-methylbutanoyl)dihydrolipoyllysine + Thiamin diphosphate (R07604, EC 1.2.4.4). Catalysed by 2-oxoisovalerate dehydrogenase E1 component subunit alpha: 125205533, 125208179, 125222931; 2-oxoisovalerate dehydrogenase E1 component subunit beta: 125215088.
  [Dihydrolipoyllysine-residue succinyltransferase] S-glutaryldihydrolipoyllysine => Enzyme N6-(dihydrolipoyl)lysine + Glutaryl-CoA. Glutaryl-CoA + Enzyme N6-(dihydrolipoyl)lysine <=> CoA + [Dihydrolipoyllysine-residue succinyltransferase] S-glutaryldihydrolipoyllysine (R02571, EC 2.3.1.61). Catalysed by 2-oxoglutarate dehydrogenase E2 component (dihydrolipoamide succinyltransferase): 125205331, 125222745.
  [Dihydrolipoyllysine-residue succinyltransferase] S-succinyldihydrolipoyllysine => Succinyl-CoA + Enzyme N6-(dihydrolipoyl)lysine. Succinyl-CoA + Enzyme N6-(dihydrolipoyl)lysine <=> CoA + [Dihydrolipoyllysine-residue succinyltransferase] S-succinyldihydrolipoyllysine (R02570, EC 2.3.1.61). Catalysed by 2-oxoglutarate dehydrogenase E2 component (dihydrolipoamide succinyltransferase): 125205331, 125222745.

Modules complete in this genome:
  Glycine cleavage system (M00621)
  Pyruvate oxidation, pyruvate => acetyl-CoA (M00307)
  Lipoic acid biosynthesis, plants and bacteria, octanoyl-ACP => dihydrolipoyl-E2/H (M00881)
  Lipoic acid biosynthesis, eukaryotes, octanoyl-ACP => dihydrolipoyl-H (M00882)
